MapMan bin: Cell wall organisation > cutin and suberin > cuticular lipid formation > alkane-forming pathway > CER1-CER3 alkane-forming complex
Species: Triticum aestivum
Database: MapMan bin assignment (PLAZA 5.0)
Identifier: 21.9.1.7.1
Parent bin: Cell wall organisation > cutin and suberin > cuticular lipid formation > alkane-forming pathway
Child terms with annotated genes: Cell wall organisation > cutin and suberin > cuticular lipid formation > alkane-forming pathway > CER1-CER3 alkane-forming complex > aldehyde decarbonylase component CER1 (21); Cell wall organisation > cutin and suberin > cuticular lipid formation > alkane-forming pathway > CER1-CER3 alkane-forming complex > aldehyde-generating component CER3 (9); Cell wall organisation > cutin and suberin > cuticular lipid formation > alkane-forming pathway > CER1-CER3 alkane-forming complex > electron supply module (23)

Cell wall organisation > cutin and suberin > cuticular lipid formation > alkane-forming pathway > CER1-CER3 alkane-forming complex > aldehyde decarbonylase component CER1 (21):
- LOC123128943 (very-long-chain aldehyde decarbonylase GL1-6)
- LOC123181004 (very-long-chain aldehyde decarbonylase GL1-5)
- LOC100192181 (very-long-chain aldehyde decarbonylase GL1-4)
- LOC123045141 (very-long-chain aldehyde decarbonylase GL1-5)
- LOC123186892 (very-long-chain aldehyde decarbonylase GL1-5)
- TraesCS2D03G0870700
- LOC100125734 (very-long-chain aldehyde decarbonylase GL1-4)
- LOC123139672 (very-long-chain aldehyde decarbonylase GL1-6)
- LOC123146104 (very-long-chain aldehyde decarbonylase GL1-6)
- LOC123045147 (very-long-chain aldehyde decarbonylase GL1-5)
- LOC123170813 (very-long-chain aldehyde decarbonylase GL1-7-like)
- LOC123120849 (very-long-chain aldehyde decarbonylase GL1-5)
- LOC123169144 (very-long-chain aldehyde decarbonylase GL1-7)
- LOC123127749 (very-long-chain aldehyde decarbonylase GL1-4)
- LOC123046137 (very-long-chain aldehyde decarbonylase GL1-7)
- LOC123181005 (very-long-chain aldehyde decarbonylase GL1-5)
- LOC123054020 (very-long-chain aldehyde decarbonylase GL1-4)
- LOC123189906 (very-long-chain aldehyde decarbonylase GL1-7)
- LOC123189907 (very-long-chain aldehyde decarbonylase GL1-7)
- LOC123120828 (very-long-chain aldehyde decarbonylase GL1-5)
- LOC123152997 (very-long-chain aldehyde decarbonylase GL1-7-like)

Cell wall organisation > cutin and suberin > cuticular lipid formation > alkane-forming pathway > CER1-CER3 alkane-forming complex > aldehyde-generating component CER3 (9):
- LOC123103819 (very-long-chain aldehyde decarbonylase GL1-1)
- LOC123121592 (very-long-chain aldehyde decarbonylase GL1-1)
- LOC123132497 (very-long-chain aldehyde decarbonylase GL1-2)
- LOC123144080 (very-long-chain aldehyde decarbonylase GL1-2)
- LOC123165924 (very-long-chain aldehyde decarbonylase GL1-3)
- LOC123112057 (very-long-chain aldehyde decarbonylase GL1-1)
- LOC123149424 (very-long-chain aldehyde decarbonylase GL1-3)
- LOC123159599 (very-long-chain aldehyde decarbonylase GL1-3)
- LOC123136569 (very-long-chain aldehyde decarbonylase GL1-2)

Cell wall organisation > cutin and suberin > cuticular lipid formation > alkane-forming pathway > CER1-CER3 alkane-forming complex > electron supply module (23):
LOC123048864, LOC123060440, LOC123062399, LOC123063658, LOC123071180, LOC123079540, LOC123080965, LOC123103092, LOC123111284, LOC123116986, LOC123120443, LOC123122867, LOC123124459, LOC123127869, LOC123137460, LOC123137773, LOC123141584, LOC123148835, LOC123162441, LOC123169639, LOC123181343, LOC123182408, TraesCS5A03G0935700
